CTP biosynthesis via salvage pathway in Folsomia candida

Class: Pyrimidine metabolism. Proteins placed by automatic annotation (unreviewed entries).

Sub-pathway: CTP from cytidine
Step 1 of 3: uridine/cytidine kinase (EC 2.7.1.48). Genes: Fcan01_14920 (A0A226E0M0), Fcan01_07034 (A0A226EI55)
  uridine + ATP = UMP + ADP + H(+) [RHEA:16825]
  cytidine + ATP = CMP + ADP + H(+) [RHEA:24674]
